EMBL GEMs Sporichthya polymorpha DSM 43042: Alternate Carbon Metabolism
Organism: Sporichthya polymorpha DSM 43042
67 reactions and 74 genes.
The model file names no subsystems; reactions are grouped by the subsystem or pathway that their identifiers have in BiGG, VMH, KEGG or MetaCyc, so a group may be only a fragment of its pathway.

1. S-Propane-1,2-diol facilitated transport
   (S)-Propane-1,2-diol [extracellular space] <-> (S)-Propane-1,2-diol [cytosol]
   Genes: WP_019874849.1

2. Lacaldehyde reductase (S-propane-1,2-diol forming), EC 1.1.1.77
   H+ + L-Lactaldehyde + NADH <-> (S)-Propane-1,2-diol + NAD+  (cytosol)

3. 5-dehydro-D-gluconate reductase, EC 1.1.1.69
   5-Dehydro-D-gluconate + H+ + NADPH <-> D-Gluconate + NADP+  (cytosol)
   Genes: WP_019873001.1 or WP_028984541.1

4. N-acetylmuramate 6-phosphate hydrolase, EC 4.2.1.126
   N-acetylmuramate 6-phosphate + H2O -> N-Acetyl-D-glucosamine 6-phosphate + D-Lactate  (cytosol)

5. Alcohol dehydrogenase (glycerol), EC 1.1.1.72
   D-Glyceraldehyde + H+ + NADH <-> Glycerol + NAD+  (cytosol)
   Genes: WP_019873560.1 or WP_028984847.1

6. Glycerol kinase, EC 2.7.1.30
   ATP + Glycerol -> ADP + Glycerol 3-phosphate + H+  (cytosol)
   Genes: WP_019877677.1

7. Glycerol-3-phosphatase, EC 3.1.3.21
   Glycerol 3-phosphate + H2O -> Glycerol + Phosphate  (cytosol)
   Genes: WP_019874866.1

8. Aldehyde dehydrogenase (phenylacetaldehyde, NAD), EC 1.2.1.5
   H2O + NAD+ + Phenylacetaldehyde <-> 2 H+ + NADH + Phenylacetic acid  (cytosol)
   Genes: WP_019875198.1 or WP_019876026.1

9. Phenylacetate-CoA ligase, EC 6.2.1.30
   ATP + CoA + Phenylacetic acid -> AMP + Phenylacetyl-CoA + Diphosphate  (cytosol)
   Genes: WP_019874013.1 or WP_019876782.1

10. Ring 1,2-phenylacetyl-CoA epoxidase (NADPH)
   H+ + NADPH + O2 + Phenylacetyl-CoA -> H2O + NADP+ + Ring 1,2-epoxyphenylacetyl-CoA  (cytosol)
   Genes: WP_019876776.1 and WP_019876777.1 and WP_019876778.1 and WP_019876779.1 and WP_019876780.1

11. Ring 1,2-epoxyphenylacetyl-CoA isomerase (oxepin-CoA forming)
   Ring 1,2-epoxyphenylacetyl-CoA <-> 2-oxepin-2(3H)-ylideneacetyl-CoA  (cytosol)
   Genes: WP_028984803.1

12. Oxepin-CoA hydrolase/ 3-oxo-5,6-dehydrosuberyl-CoA semialdehyde dehydrogenase (NADP+)
   2-oxepin-2(3H)-ylideneacetyl-CoA + 2 H2O + NADP+ -> 3-oxo-5,6-dehydrosuberyl-CoA + 2 H+ + NADPH  (cytosol)
   Genes: WP_019874845.1

13. 3-oxo-5,6-dehydrosuberyl-CoA thiolase, EC 2.3.1.223
   3-oxo-5,6-dehydrosuberyl-CoA + CoA -> 2,3-dehydroadipyl-CoA + Acetyl-CoA  (cytosol)
   Genes: WP_019873748.1 and WP_028984803.1

14. 2,3-dehydroadipyl-CoA hydratase, EC 4.2.1.17
   2,3-dehydroadipyl-CoA + H2O <-> (3S)-3-Hydroxyadipyl-CoA  (cytosol)
   Genes: WP_019874014.1 or WP_019875143.1 or WP_019876762.1

15. 3-hydroxyadipyl-CoA dehydrogenase (NAD+), EC 1.1.1.35
   (3S)-3-Hydroxyadipyl-CoA + NAD+ <-> H+ + NADH + 3-Oxoadipyl-CoA  (cytosol)

16. Aldehyde dehydrogenase (butanal, NAD)
   Butanal + H2O + NAD+ -> Butyrate (n-C4:0) + 2 H+ + NADH  (cytosol)
   Genes: WP_019873046.1

17. Butyraldehyde:ferredoxin oxidoreductase
   Butanal + H2O + Ferredoxin (oxidized form 4:2) <-> Butyrate (n-C4:0) + 3 H+ + Ferredoxin (reduced form 4:2)  (cytosol)

18. Pyruvate synthase
   2-Oxobutanoate + CoA + Ferredoxin (oxidized form 4:2) <-> CO2 + H+ + Propanoyl-CoA + Ferredoxin (reduced form 4:2)  (cytosol)

19. 3-methyl-2-oxopentanoate dehydrogenase (ferredoxin)
   (S)-3-Methyl-2-oxopentanoate + CoA + Ferredoxin (oxidized form 4:2) <-> CO2 + H+ + 2-Methylbutanoyl-CoA + Ferredoxin (reduced form 4:2)  (cytosol)

20. Propanoyl-CoA: succinate CoA-transferase, EC 2.8.3.1
   Propanoyl-CoA + Succinate -> Propionate (n-C3:0) + Succinyl-CoA  (cytosol)
   Genes: WP_028984753.1

21. Acetate-CoA ligase (ADP-forming), EC 6.2.1.13
   ATP + CoA + Propionate (n-C3:0) -> ADP + Phosphate + Propanoyl-CoA  (cytosol)
   Genes: WP_019873578.1

22. Phosphate acetyltransferase, EC 2.3.1.8
   Phosphate + Propanoyl-CoA -> CoA + Propanoyl phosphate  (cytosol)
   Genes: WP_019877534.1

23. Propionate kinase, EC 2.7.2.15
   ADP + Propanoyl phosphate <-> ATP + Propionate (n-C3:0)  (cytosol)
   Genes: WP_019875314.1

24. Methylmalonyl-CoA mutase
   Succinyl-CoA -> (S)-Methylmalonyl-CoA  (cytosol)
   Genes: WP_019876308.1

25. Methylmalonyl-CoA decarboxylase, EC 4.1.1.9
   H+ + (S)-Methylmalonyl-CoA -> CO2 + Propanoyl-CoA  (cytosol)

26. Methylmalonyl-CoA epimerase, EC 5.1.99.1
   (R)-Methylmalonyl-CoA <-> (S)-Methylmalonyl-CoA  (cytosol)
   Genes: WP_019873594.1 or WP_019876325.1

27. Methylmalonyl-CoA mutase, EC 5.4.99.2
   Succinyl-CoA -> (R)-Methylmalonyl-CoA  (cytosol)
   Genes: WP_019876308.1 or WP_019877585.1 or (WP_019873701.1 and WP_028984527.1) or (WP_019874946.1 and WP_084671727.1)

28. Allantoate amidohydrolase, EC 3.5.3.9
   Allantoate + 2 H+ + 2 H2O -> CO2 + 2 Ammonium + (-)-Ureidoglycolate  (cytosol)
   Genes: WP_028984594.1

29. L-arabinose isomerase, EC 5.3.1.4
   L-Arabinose <-> L-Ribulose  (cytosol)

30. L-ribulokinase (L-ribulose), EC 2.7.1.16
   ATP + L-Ribulose -> ADP + H+ + L-Ribulose 5-phosphate  (cytosol)

31. L-ribulose-phosphate 4-epimerase, EC 5.1.3.4
   L-Ribulose 5-phosphate <-> D-Xylulose 5-phosphate  (cytosol)
   Genes: WP_019876528.1

32. Arginine deiminase, EC 3.5.3.6
   L-Arginine + H2O -> L-Citrulline + Ammonium  (cytosol)
   Genes: WP_084671587.1

33. 3,5-cyclic-nucleotide phosphodiesterase
   H2O + Cyclic diguanosine monophosphate -> H+ + 5-Phosphoguanylyl(3->5)guanosine  (cytosol)
   Genes: WP_019873631.1 or WP_019875457.1 or WP_019876164.1 or WP_019877853.1 or WP_033386761.1

34. D(-)-tartrate dehydratase, EC 4.2.1.81
   D-tartrate -> H2O + Oxaloacetate  (cytosol)
   Genes: WP_019872837.1

35. Formyl-CoA Transferase, EC 2.8.3.16
   Formyl-CoA + Oxalate <-> Formate + Oxalyl-CoA  (cytosol)
   Genes: WP_019874043.1

36. Fructose-1-phosphate kinase, EC 2.7.1.56
   ATP + D-Fructose 1-phosphate -> ADP + D-Fructose 1,6-bisphosphate + H+  (cytosol)
   Genes: WP_019873570.1

37. Ketoinositol reductase
   Myo-Inositol + NADP+ <-> H+ + NADPH + 2-Inosose  (cytosol)
   Genes: WP_019876791.1

38. Lactaldehyde dehydrogenase, EC 1.2.1.22
   H2O + L-Lactaldehyde + NAD+ -> 2 H+ + L-Lactate + NADH  (cytosol)
   Genes: WP_019873046.1 or WP_019873560.1

39. 2-oxopent-4-enoate hydratase, EC 4.2.1.80
   H2O + 2-Oxopent-4-enoate -> 4-Hydroxy-2-oxopentanoate  (cytosol)
   Genes: WP_051098269.1

40. 4-hydroxy-2-oxopentanoate aldolase, EC 4.1.3.39
   4-Hydroxy-2-oxopentanoate -> Acetaldehyde + Pyruvate  (cytosol)
   Genes: WP_019873372.1

41. Aldehyde dehydrogenase (acetaldehyde, NAD), EC 1.2.1.5
   Acetaldehyde + H2O + NAD+ -> Acetate + 2 H+ + NADH  (cytosol)
   Genes: WP_019873046.1 or WP_019873996.1 or WP_019876026.1 or WP_019877562.1

42. Phosphoglycolate phosphatase, EC 3.1.3.18
   2-Phosphoglycolate + H2O -> Glycolate + Phosphate  (cytosol)
   Genes: WP_019875907.1 or WP_019876491.1 or WP_084671163.1

43. Glycolate oxidase
   Glycolate + Ubiquinone-8 -> Glyoxylate + Ubiquinol-8  (cytosol)
   Genes: WP_019873523.1

44. Glycolate oxidase
   Glycolate + Menaquinone 8 -> Glyoxylate + Menaquinol 8  (cytosol)
   Genes: WP_019873523.1

45. Glycolate oxidase
   2-Demethylmenaquinone 8 + Glycolate -> 2-Demethylmenaquinol 8 + Glyoxylate  (cytosol)
   Genes: WP_019873523.1

46. Phosphomannomutase, EC 5.4.2.8
   D-Mannose 1-phosphate <-> D-Mannose 6-phosphate  (cytosol)
   Genes: WP_019875581.1 or WP_019875655.1 or WP_019877129.1 or WP_019878256.1

47. Mannose-6-phosphate isomerase, EC 5.3.1.8
   D-Mannose 6-phosphate <-> D-Fructose 6-phosphate  (cytosol)
   Genes: WP_019877129.1

48. Mannose 6-phosphate phosphatase
   H2O + D-Mannose 6-phosphate -> D-Mannose + Phosphate  (cytosol)
   Genes: WP_019874866.1 or WP_019876154.1

49. Hexokinase (D-mannose:ATP), EC 2.7.1.7
   ATP + D-Mannose -> ADP + H+ + D-Mannose 6-phosphate  (cytosol)

50. Phosphopentomutase 2 (deoxyribose), EC 5.4.2.7
   2-Deoxy-D-ribose 1-phosphate <-> 2-Deoxy-D-ribose 5-phosphate  (cytosol)

51. Deoxyribose-phosphate aldolase, EC 4.1.2.4
   2-Deoxy-D-ribose 5-phosphate -> Acetaldehyde + Glyceraldehyde 3-phosphate  (cytosol)
   Genes: WP_084671124.1

52. UDPglucose 4-epimerase, EC 5.1.3.2
   UDPglucose <-> UDPgalactose  (cytosol)
   Genes: WP_019873897.1 or WP_019874197.1 or WP_019875063.1 or WP_019875285.1 or WP_019877496.1 or WP_033385137.1 or WP_084670938.1

53. Amylomaltase (maltotriose), EC 2.4.1.25
   Maltose + Maltotriose -> D-Glucose + Maltotetraose  (cytosol)
   Genes: WP_019873859.1

54. Amylomaltase (maltotetraose), EC 2.4.1.25
   Maltose + Maltotetraose -> D-Glucose + Maltopentaose  (cytosol)
   Genes: WP_019873859.1

55. Amylomaltase (maltopentaose), EC 2.4.1.25
   Maltose + Maltopentaose -> D-Glucose + Maltohexaose  (cytosol)
   Genes: WP_019873859.1

56. Amylomaltase (maltohexaose), EC 2.4.1.25
   Maltose + Maltohexaose -> D-Glucose + Maltoheptaose  (cytosol)
   Genes: WP_019873859.1

57. Maltodextrin phosphorylase (maltopentaose), EC 2.4.1.1
   Maltopentaose + Phosphate <-> D-Glucose 1-phosphate + Maltotetraose  (cytosol)

58. Phosphoglucomutase, EC 5.4.2.5
   D-Glucose 1-phosphate <-> D-Glucose 6-phosphate  (cytosol)
   Genes: WP_033385199.1

59. Alpha,alpha-trehalose-phosphate synthase (UDP-forming), EC 2.4.1.15
   D-Glucose 6-phosphate + UDPglucose -> H+ + Alpha,alpha'-Trehalose 6-phosphate + UDP  (cytosol)

60. Trehalose-6-phosphate hydrolase, EC 3.2.1.93
   H2O + Alpha,alpha'-Trehalose 6-phosphate -> D-Glucose 6-phosphate + D-Glucose  (cytosol)
   Genes: WP_028984880.1

61. Maltooligosyltrehalose synthase (maltotetraose)
   Maltotetraose -> Maltosyltrehalose  (cytosol)

62. Maltooligosyltrehalose trehalohydrolase (maltosyltrehalose)
   H2O + Maltosyltrehalose -> Maltose + Trehalose  (cytosol)

63. Maltose trehalose isomerase, EC 5.4.99.16
   Trehalose <-> Maltose  (cytosol)
   Genes: WP_019876334.1 or WP_051098396.1

64. Maltooligosyltrehalose synthase (maltopentaose)
   Maltopentaose -> Maltotriosyltrehalose  (cytosol)

65. Maltooligosyltrehalose trehalohydrolase (maltotriosyltrehalose)
   H2O + Maltotriosyltrehalose -> Maltotriose + Trehalose  (cytosol)

66. Ribose 5-phosphate phosphatase
   H2O + Alpha-D-Ribose 5-phosphate -> Phosphate + D-Ribose  (cytosol)
   Genes: WP_019874866.1

67. Ribokinase, EC 2.7.1.15
   ATP + D-Ribose -> ADP + H+ + Alpha-D-Ribose 5-phosphate  (cytosol)
   Genes: WP_019873644.1

Genes: WP_019874849.1, WP_019873001.1, WP_028984541.1, WP_019873578.1, WP_019873560.1, WP_028984847.1, WP_019875198.1, WP_019876026.1, WP_019873046.1, WP_019873996.1, WP_019877562.1, WP_028984594.1, WP_019873859.1, WP_084671587.1, WP_019873631.1, WP_019875457.1, WP_019876164.1, WP_019877853.1, WP_033386761.1, WP_019874014.1, WP_019875143.1, WP_019876762.1, WP_084671124.1, WP_019872837.1, WP_019874043.1, WP_019873570.1, WP_019874866.1, WP_019873523.1, WP_019877677.1, WP_019873372.1, WP_019876791.1, WP_019877129.1, WP_019873594.1, WP_019876325.1, WP_019876308.1, WP_019877585.1, WP_019873701.1, WP_028984527.1, WP_019874946.1, WP_084671727.1, WP_019876154.1, WP_019876334.1, WP_051098396.1, WP_051098269.1, WP_019874845.1, WP_019873748.1, WP_028984803.1, WP_019876776.1, WP_019876777.1, WP_019876778.1, WP_019876779.1, WP_019876780.1, WP_019874013.1, WP_019876782.1, WP_019875907.1, WP_019876491.1, WP_084671163.1, WP_033385199.1, WP_019875581.1, WP_019875655.1, WP_019878256.1, WP_019875314.1, WP_028984753.1, WP_019877534.1, WP_019873644.1, WP_019876528.1, WP_028984880.1, WP_019873897.1, WP_019874197.1, WP_019875063.1, WP_019875285.1, WP_019877496.1, WP_033385137.1, WP_084670938.1